Organism: Eucalyptus grandis
Source: MapMan bin assignment (PLAZA 5.0)

Component TAF5 (1):
- LOC104437599 (transcription initiation factor TFIID subunit 5)

Component TAF6 (2):
LOC104424687 LOC104448176

Component TAF9 (3):
Eucgr.J01267, LOC104454665, LOC104414134

Component TAF10 (1):
- LOC104433433 (transcription initiation factor TFIID subunit 10)

Component TAF12 (2):
- LOC104425654 (transcription initiation factor TFIID subunit 12)
- LOC104450011 (transcription initiation factor TFIID subunit 12b)

MapMan bin: RNA biosynthesis > RNA polymerase II-dependent transcription > transcription co-activation > TAF module shared with SAGA/TFIId complexes
Identifier: 15.3.4.1
Parent bin: RNA biosynthesis > RNA polymerase II-dependent transcription > transcription co-activation
Child terms with annotated genes: RNA biosynthesis > RNA polymerase II-dependent transcription > transcription co-activation > TAF module shared with SAGA/TFIId complexes > component TAF5 (1); RNA biosynthesis > RNA polymerase II-dependent transcription > transcription co-activation > TAF module shared with SAGA/TFIId complexes > component TAF6 (2); RNA biosynthesis > RNA polymerase II-dependent transcription > transcription co-activation > TAF module shared with SAGA/TFIId complexes > component TAF9 (3); RNA biosynthesis > RNA polymerase II-dependent transcription > transcription co-activation > TAF module shared with SAGA/TFIId complexes > component TAF10 (1); RNA biosynthesis > RNA polymerase II-dependent transcription > transcription co-activation > TAF module shared with SAGA/TFIId complexes > component TAF12 (2)
